# Cell cycle organisation > mitosis and meiosis > meiotic recombination > meiotic crossover

Organism: Solanum tuberosum
Source: MapMan bin assignment (PLAZA 5.0)

Cell cycle organisation > mitosis and meiosis > meiotic recombination > meiotic crossover > class I interference-sensitive crossover pathway (7):
LOC102582640, LOC102588800, LOC102592371, PGSC0003DMG400006412, PGSC0003DMG400012503, PGSC0003DMG400013718, PGSC0003DMG400014341

Cell cycle organisation > mitosis and meiosis > meiotic recombination > meiotic crossover > class II interference-insensitive crossover pathway (4):
LOC102598638, PGSC0003DMG400024525, LOC102595702, PGSC0003DMG400021624

Cell cycle organisation > mitosis and meiosis > meiotic recombination > meiotic crossover > RTR Holliday junction dissolution complex (2):
- LOC102586282 (uncharacterized LOC102586282)
- LOC102591019 (recQ-mediated genome instability protein 1)

Cell cycle organisation > mitosis and meiosis > meiotic recombination > meiotic crossover > FANCM-MHF DNA remodeling complex (2):
- PGSC0003DMG400018389
- LOC102599606 (centromere protein X)

Cell cycle organisation > mitosis and meiosis > meiotic recombination > meiotic crossover > FIGL1-FLIP meiotic crossover regulator complex (1):
- LOC102603889 (fidgetin-like protein 1)

Identifier: 13.3.5.5
Parent bin: Cell cycle organisation > mitosis and meiosis > meiotic recombination
Child terms with annotated genes: Cell cycle organisation > mitosis and meiosis > meiotic recombination > meiotic crossover > class I interference-sensitive crossover pathway (7); Cell cycle organisation > mitosis and meiosis > meiotic recombination > meiotic crossover > class II interference-insensitive crossover pathway (4); Cell cycle organisation > mitosis and meiosis > meiotic recombination > meiotic crossover > RTR Holliday junction dissolution complex (2); Cell cycle organisation > mitosis and meiosis > meiotic recombination > meiotic crossover > FANCM-MHF DNA remodeling complex (2); Cell cycle organisation > mitosis and meiosis > meiotic recombination > meiotic crossover > FIGL1-FLIP meiotic crossover regulator complex (1)
